# Coenzyme metabolism > iron-sulfur cluster assembly machinery > mitochondrial ISC system > assembly phase > assembly factor (ISD11)

Organism: Chenopodium quinoa
Source: MapMan bin assignment (MapMan store resource 546)

Genes assigned to this bin (4):
aur62008495-ra, aur62018162-ra, aur62021597-ra, aur62042435-ra

Identifier: 7.11.2.1.4
Parent bin: Coenzyme metabolism > iron-sulfur cluster assembly machinery > mitochondrial ISC system > assembly phase
